Pathway: Retinol metabolism - Manduca sexta (tobacco hornworm)
KEGG pathway msex00830
Organism: Manduca sexta (tobacco hornworm) (Eukaryotes > Animals > Insects > Lepidoptera)
The steps and any description are KEGG's general ones. This genome's genes are matched to them by orthology.
Class: Metabolism > Metabolism of cofactors and vitamins

Reactions:
- Retinal => Retinoate. Retinal + NAD+ + H2O <=> Retinoate + NADH + H+ (R02123, EC 1.2.1.36). Catalysed by retinal dehydrogenase: 115449569.
- Retinoate => all-trans-Retinoyl-beta-glucuronide. Retinoate + UDP-glucuronate <=> all-trans-Retinoyl-beta-glucuronide + UDP (R02902, EC 2.4.1.17). Catalysed by glucuronosyltransferase: UGT48C1 (115448060), 115452065, 115448942, 115448946, 115448947, 115449264, 119191316, 115453630, UGT47A1 (115450212), 115450297, 115450298, 115450300, 115450301, 115450303, 115450305, 115440519, 119191998, 119192411, 115450401, 115448935, 119193361, 115452060, 115452061, 115442088, UGT42B1 (115442511), 115455977, 115455978, 115455979, 115443402, 115456134, UGT44A1 (115443538), 119189016, Ugt2 (119189238), 115445276, 115446950, UGT46A2 (119190408).
- 11-cis-Retinol => 11-cis-Retinyl palmitate. Palmitoyl-CoA + 11-cis-Retinol <=> CoA + 11-cis-Retinyl palmitate (R08381, EC 2.3.1.76). Catalysed by diacylglycerol O-acyltransferase 1: mdy (115447123).
- 9-cis-Retinal => 9-cis-Retinoic acid. 9-cis-Retinal + NAD+ + H2O <=> 9-cis-Retinoic acid + NADH + H+ (R08385, EC 1.2.1.36). Catalysed by retinal dehydrogenase: 115449569.
- 9-cis-Retinol <=> 9-cis-Retinal. 9-cis-Retinol + NADP+ <=> 9-cis-Retinal + NADPH + H+ (R08383, EC 1.1.1.-). Catalysed by dehydrogenase/reductase SDR family member 4: Dhrs4 (115451859); retinol dehydrogenase 12: 115449364, 119192259, 119192571, 119193034, 115451839, 115443014, 115445956, 115445962, 115445988, 115443015, 115446969, 119188328, 115447000.
- Retinol <=> Retinal. Retinol + NAD+ <=> Retinal + NADH + H+ (R02124, EC 1.1.1.1, 1.1.1.105). Catalysed by S-(hydroxymethyl)glutathione dehydrogenase / alcohol dehydrogenase: Fdh (115447801); all-trans-retinol dehydrogenase (NAD+): 115440204, 115440222, 115448528.
- Retinol => Retinyl ester. Acyl-CoA + Retinol <=> CoA + Retinyl ester (R02366, EC 2.3.1.76). Catalysed by diacylglycerol O-acyltransferase 1: mdy.
- Retinol <=> Retinyl palmitate. Palmitoyl-CoA + Retinol <=> CoA + Retinyl palmitate (R02367, EC 2.3.1.76). Catalysed by diacylglycerol O-acyltransferase 1: mdy.
- Retinol <=> Retinal. Retinol + NADP+ <=> Retinal + NADPH + H+ (R08379, EC 1.1.1.300). Catalysed by dehydrogenase/reductase SDR family member 4: Dhrs4; retinol dehydrogenase 12: 115449364, 119192259, 119192571, 119193034, 115451839, 115443014, 115445956, 115445962, 115445988, 115443015, 115446969, 119188328, 115447000.
